RNA degradation - Candidatus Methanoliparum sp. LAM-1
KEGG pathway melu03018
Organism: Candidatus Methanoliparum sp. LAM-1 (Prokaryotes > Archaea > Methanobacteriota > Methanoliparum)
Projected from a reference pathway through KEGG orthologs, so not all of it need apply to this organism.
Class: Genetic Information Processing > Folding, sorting and degradation

Genes:
* MTLP_10410: hypothetical protein [K07573]
* MTLP_11580: RNA-binding protein [K03679]
* MTLP_11600: RNA-binding protein [K12589]
* MTLP_11590: exosome complex exonuclease Rrp41 [K11600]
* MTLP_10760: phosphopyruvate hydratase [K01689; EC 4.2.1.11]
* dnaK (MTLP_05250): chaperone protein DnaK [K04043]
